AGORA2 Moraxella catarrhalis BC1: Purine catabolism
Organism: Moraxella catarrhalis BC1
8 reactions and 12 genes.
Reactions are grouped by the subsystem they have in other AGORA2 strains.

1. 5aizc decarboxylase (5AIZCDC), EC 4.1.1.21
   5-amino-1-(5-phospho-D-ribosyl)imidazole-4-carboxylate + H+ → 5-amino-1-(5-phospho-D-ribosyl)imidazole + CO2  (cytoplasm)
   Genes: (E9Q_RS00180 and E9Q_RS00175) or E9Q_RS00180 or E9Q_RS00175
   MetaNetX MNXR81638

2. 5-Hydroxyisourate amidohydrolase (5HISAH)
   5-Hydroxyisourate + H2O ⇌ 5-Hydroxy-2-oxo-4-ureido-2,5-dihydro-1H-imidazole-5-carboxylate + H+  (cytoplasm)
   Genes: WP_003660305.1 or E9Q_RS00210 or E9Q_RS04870

3. adenosine hydrolase (ADNUC), EC 3.2.2.8
   Adenosine + H2O → Adenine + D-ribose  (cytoplasm)
   Genes: WP_003665183.1 or E9Q_RS04305
   MetaNetX MNXR68287

4. Allantoate amidinohydrolase (ALLTAH), EC 3.5.3.4
   allantoate + H2O ⇌ (-)-Ureidoglycolate + Urea  (cytoplasm)
   Genes: WP_003658997.1
   MetaNetX MNXR665

5. 5-Nucleotidase (IMP) (NTD11), EC 3.1.3.5, 3.1.3.99
   H2O + IMP → Inosine + phosphate  (cytoplasm)
   Genes: E9Q_RS08015 or DQN50_RS01505
   Rhea 27721; KEGG R01126; MetaNetX MNXR102030

6. Purine-Nucleoside Phosphorylase (Inosine) (PUNP5), EC 2.4.2.1, 2.4.2.15
   Inosine + phosphate ⇌ Hypoxanthine + alpha-D-Ribose 1-phosphate  (cytoplasm)
   Genes: WP_003668466.1
   Rhea 27649; KEGG R01863; MetaNetX MNXR103347

7. Purine-Nucleoside Phosphorylase (Guanosine) (PUNP3), EC 2.4.2.1, 2.4.2.15
   Guanosine + phosphate ⇌ Guanine + alpha-D-Ribose 1-phosphate  (cytoplasm)
   Genes: WP_003668466.1
   Rhea 13236; KEGG R02147; MetaNetX MNXR103345

8. Xanthine phosphoribosyltransferase, reversible (XPPTr), EC 2.4.2.22, 2.4.2.8
   Diphosphate + Xanthosine 5-phosphate ⇌ 5-Phospho-alpha-D-ribose 1-diphosphate + Xanthine  (cytoplasm)
   Genes: E9Q_RS05085
   MetaNetX MNXR70076